One subsystem of EMBL GEMs Sediminibacterium ginsengisoli DSM 22335, a genome-scale metabolic model of Sediminibacterium ginsengisoli DSM 22335: 7 reactions and 9 genes.
The model file names no subsystems; reactions are grouped by the subsystem or pathway that their identifiers have in BiGG, VMH, KEGG or MetaCyc, so a group may be only a fragment of its pathway.

1. Aconitase, EC 4.2.1.3
   Citrate <-> Isocitrate  (cytosol)
   Genes: WP_078830491.1

2. Isocitrate dehydrogenase (NADP), EC 1.1.1.42
   Isocitrate + NADP+ <-> 2-Oxoglutarate + CO2 + NADPH  (cytosol)
   Genes: WP_078831635.1

3. Oxoglutarate dehydrogenase (dihydrolipoamide S-succinyltransferase), EC 2.3.1.61
   CoA + S Succinyldihydrolipoamide -> Succinyl-CoA + Dihydrolipoamide  (cytosol)
   Genes: WP_078831649.1 or WP_078832081.1

4. Succinyl-CoA synthetase (ADP-forming), EC 6.2.1.5
   ATP + CoA + Succinate <-> ADP + Phosphate + Succinyl-CoA  (cytosol)
   Genes: WP_078831811.1 and WP_078832141.1

5. Fumarate reductase, EC 1.3.99.1
   2-Demethylmenaquinol 8 + Fumarate -> 2-Demethylmenaquinone 8 + Succinate  (cytosol)

6. Fumarase, EC 4.2.1.2
   Fumarate + H2O <-> L-Malate  (cytosol)
   Genes: WP_078831316.1

7. Malate dehydrogenase, EC 1.1.1.37
   L-Malate + NAD+ <-> H+ + NADH + Oxaloacetate  (cytosol)
   Genes: WP_078829900.1 or WP_078832076.1

Genes: WP_078830491.1, WP_078831649.1, WP_078832081.1, WP_078831316.1, WP_078831635.1, WP_078829900.1, WP_078832076.1, WP_078831811.1, WP_078832141.1

Subsystem: Citric Acid Cycle